# Glycolysis / Gluconeogenesis - Pseudomonas sp. StFLB209
KEGG pathway pses00010
Organism: Pseudomonas sp. StFLB209 (Prokaryotes > Bacteria > other Gammaproteobacteria > Pseudomonas)
Projected from a reference pathway through KEGG orthologs, so not all of it need apply to this organism.
Class: Metabolism > Carbohydrate metabolism

Glycolysis is the process of converting glucose into pyruvate and generating small amounts of ATP (energy) and NADH (reducing power). It is a central pathway that produces important precursor metabolites: six-carbon compounds of glucose-6P and fructose-6P and three-carbon compounds of glycerone-P, glyceraldehyde-3P, glycerate-3P, phosphoenolpyruvate, and pyruvate. Acetyl-CoA, another important precursor metabolite, is produced by oxidative decarboxylation of pyruvate. When the enzyme genes of this pathway are examined in completely sequenced genomes, the reaction steps of three-carbon compounds from glycerone-P to pyruvate form a conserved core module, which is found in almost all organisms and which sometimes contains operon structures in bacterial genomes. Gluconeogenesis is a synthesis pathway of glucose from noncarbohydrate precursors. It is essentially a reversal of glycolysis with minor variations of alternative paths.

## Gluconeogenesis, oxaloacetate => fructose-6P (module M00003, complete in this genome)
1. Oxaloacetate => Phosphoenolpyruvate. ATP + Oxaloacetate <=> ADP + Phosphoenolpyruvate + CO2 (R00341, EC 4.1.1.49). Catalysed by phosphoenolpyruvate carboxykinase (ATP): PSCI_1416.
2. Phosphoenolpyruvate <=> 2-Phospho-D-glycerate. 2-Phospho-D-glycerate <=> Phosphoenolpyruvate + H2O (R00658, EC 4.2.1.11). Catalysed by enolase 1/2/3: PSCI_3172.
3. 2-Phospho-D-glycerate <=> 3-Phospho-D-glycerate (R01518, EC 5.4.2.12). Catalysed by 2,3-bisphosphoglycerate-independent phosphoglycerate mutase: PSCI_1328.
4. 3-Phospho-D-glycerate <=> 3-Phospho-D-glyceroyl phosphate. ATP + 3-Phospho-D-glycerate <=> ADP + 3-Phospho-D-glyceroyl phosphate (R01512, EC 2.7.2.3). Catalysed by phosphoglycerate kinase: pgk (PSCI_2131).
5. 3-Phospho-D-glyceroyl phosphate <=> D-Glyceraldehyde 3-phosphate. D-Glyceraldehyde 3-phosphate + Orthophosphate + NAD+ <=> 3-Phospho-D-glyceroyl phosphate + NADH + H+ (R01061, EC 1.2.1.12). Catalysed by glyceraldehyde 3-phosphate dehydrogenase (phosphorylating): PSCI_0682, PSCI_3764.
6. D-Glyceraldehyde 3-phosphate <=> Glycerone phosphate (R01015, EC 5.3.1.1). Catalysed by triosephosphate isomerase (TIM): tpiA (PSCI_2747).
7. Glycerone phosphate + D-Glyceraldehyde 3-phosphate <=> D-Fructose 1,6-bisphosphate. D-Fructose 1,6-bisphosphate <=> Glycerone phosphate + D-Glyceraldehyde 3-phosphate (R01068, EC 4.1.2.13). Catalysed by fructose-bisphosphate aldolase, class II: PSCI_2135.
8. D-Fructose 1,6-bisphosphate => D-Fructose 6-phosphate. D-Fructose 1,6-bisphosphate + H2O <=> D-Fructose 6-phosphate + Orthophosphate (R00762, EC 3.1.3.11). Catalysed by fructose-1,6-bisphosphatase I: PSCI_2194.

## Pyruvate oxidation, pyruvate => acetyl-CoA (module M00307, complete in this genome)
1. Pyruvate + Thiamin diphosphate => 2-(alpha-Hydroxyethyl)thiamine diphosphate. Pyruvate + Thiamin diphosphate <=> 2-(alpha-Hydroxyethyl)thiamine diphosphate + CO2 (R00014, EC 1.2.4.1). Catalysed by pyruvate dehydrogenase E1 component: aceE (PSCI_2307).
2. 2-(alpha-Hydroxyethyl)thiamine diphosphate + Enzyme N6-(lipoyl)lysine <=> [Dihydrolipoyllysine-residue acetyltransferase] S-acetyldihydrolipoyllysine + Thiamin diphosphate (R03270, EC 1.2.4.1). Catalysed by pyruvate dehydrogenase E1 component: aceE.
3. [Dihydrolipoyllysine-residue acetyltransferase] S-acetyldihydrolipoyllysine <=> Acetyl-CoA + Enzyme N6-(dihydrolipoyl)lysine. Acetyl-CoA + Enzyme N6-(dihydrolipoyl)lysine <=> CoA + [Dihydrolipoyllysine-residue acetyltransferase] S-acetyldihydrolipoyllysine (R02569, EC 2.3.1.12). Catalysed by pyruvate dehydrogenase E2 component (dihydrolipoyllysine-residue acetyltransferase): aceF (PSCI_2306).
- Alternative to steps 1-3: Pyruvate => Acetyl-CoA. Pyruvate + CoA + NAD+ <=> Acetyl-CoA + CO2 + NADH + H+ (R00209, EC 1.2.1.104). Catalysed by pyruvate dehydrogenase E1 component: aceE; dihydrolipoyl dehydrogenase: PSCI_3839; pyruvate dehydrogenase E2 component (dihydrolipoyllysine-residue acetyltransferase): aceF.
4. Enzyme N6-(dihydrolipoyl)lysine <=> Enzyme N6-(lipoyl)lysine. Enzyme N6-(dihydrolipoyl)lysine + NAD+ <=> Enzyme N6-(lipoyl)lysine + NADH + H+ (R07618, EC 1.8.1.4). Catalysed by dihydrolipoyl dehydrogenase: PSCI_3839.

## Glycolysis (Embden-Meyerhof pathway), glucose => pyruvate (module M00001, partly present)
1. alpha-D-Glucose => alpha-D-Glucose 6-phosphate. ATP + alpha-D-Glucose <=> ADP + alpha-D-Glucose 6-phosphate (R01786, EC 2.7.1.2). Catalysed by glucokinase: glk (PSCI_0680).
2. alpha-D-Glucose 6-phosphate <=> D-Fructose 6-phosphate (R13199, EC 5.3.1.9). Catalysed by glucose-6-phosphate isomerase: pgi (PSCI_0984).
3. D-Fructose 6-phosphate => D-Fructose 1,6-bisphosphate. Reaction R00756 or R05805. No gene is listed for this step.
4. D-Fructose 1,6-bisphosphate <=> Glycerone phosphate + D-Glyceraldehyde 3-phosphate. Reaction R01068 (PSCI_2135), as in step 7 of module M00003.
5. Glycerone phosphate <=> D-Glyceraldehyde 3-phosphate. Reaction R01015 (tpiA), as in step 6 of module M00003.
6. D-Glyceraldehyde 3-phosphate <=> 3-Phospho-D-glyceroyl phosphate. Reaction R01061 (PSCI_0682, PSCI_3764), as in step 5 of module M00003.
7. 3-Phospho-D-glyceroyl phosphate <=> 3-Phospho-D-glycerate. Reaction R01512 (pgk), as in step 4 of module M00003.
8. 3-Phospho-D-glycerate <=> 2-Phospho-D-glycerate. Reaction R01518 (PSCI_1328), as in step 3 of module M00003.
9. 2-Phospho-D-glycerate <=> Phosphoenolpyruvate. Reaction R00658 (PSCI_3172), as in step 2 of module M00003.
10. Phosphoenolpyruvate => Pyruvate. ATP + Pyruvate <=> ADP + Phosphoenolpyruvate (R00200, EC 2.7.1.40). Catalysed by pyruvate kinase: PSCI_2929.

## Further reactions
- alpha-D-Glucose <=> beta-D-Glucose (R01602, EC 5.1.3.3). Catalysed by aldose 1-epimerase: PSCI_2535.
- beta-D-Glucose => beta-D-Glucose 6-phosphate. ATP + beta-D-Glucose <=> ADP + beta-D-Glucose 6-phosphate (R01600, EC 2.7.1.2). Catalysed by glucokinase: glk.
- alpha-D-Glucose 6-phosphate <=> beta-D-Glucose 6-phosphate (R02739, EC 5.1.3.15, 5.3.1.9). Catalysed by glucose-6-phosphate 1-epimerase: PSCI_1851; glucose-6-phosphate isomerase: pgi.
- alpha-D-Glucose 6-phosphate <=> beta-D-Fructose 6-phosphate (R02740, EC 5.3.1.9). Catalysed by glucose-6-phosphate isomerase: pgi.
- D-Glyceraldehyde 3-phosphate => 3-Phospho-D-glycerate. D-Glyceraldehyde 3-phosphate + NADP+ + H2O <=> 3-Phospho-D-glycerate + NADPH + H+ (R01058, EC 1.2.1.9). Catalysed by glyceraldehyde-3-phosphate dehydrogenase (NADP+): PSCI_5086.
- Pyruvate <=> Phosphoenolpyruvate. ATP + Pyruvate + H2O <=> AMP + Phosphoenolpyruvate + Orthophosphate (R00199, EC 2.7.9.2). Catalysed by pyruvate, water dikinase: ppsA (PSCI_4829).
- Acetate => Acetyl-CoA. ATP + Acetate + CoA <=> AMP + Diphosphate + Acetyl-CoA (R00235, EC 6.2.1.1). Catalysed by acetyl-CoA synthetase: acsA2 (PSCI_0173), acs_2 (PSCI_0985).
- Acetaldehyde <=> Acetate. Acetaldehyde + NAD+ + H2O <=> Acetate + NADH + H+ (R00710, EC 1.2.1.3). Catalysed by aldehyde dehydrogenase (NAD+): PSCI_4611.
- Acetaldehyde <=> Acetate. Acetaldehyde + NADP+ + H2O <=> Acetate + NADPH + H+ (R00711, EC 1.2.1.-). Catalysed by aldehyde dehydrogenase: PSCI_2099, aldA (PSCI_2514).
- Ethanol <=> Acetaldehyde. Ethanol + NADP+ <=> Acetaldehyde + NADPH + H+ (R00746, EC 1.1.1.2). Catalysed by alcohol dehydrogenase (NADP+): PSCI_3820, PSCI_4616.
- Ethanol <=> Acetaldehyde. Ethanol + NAD+ <=> Acetaldehyde + NADH + H+ (R00754, EC 1.1.1.1). Catalysed by alcohol dehydrogenase: adh (PSCI_4970); S-(hydroxymethyl)glutathione dehydrogenase / alcohol dehydrogenase: frmA (PSCI_3177); alcohol dehydrogenase: PSCI_2972.
- D-Glucose 1-phosphate <=> alpha-D-Glucose 6-phosphate (R00959, EC 5.4.2.2). Catalysed by phosphoglucomutase: PSCI_4208; phosphomannomutase / phosphoglucomutase: PSCI_1587.
- Ethanol => Acetaldehyde. Ethanol + Ubiquinone <=> Acetaldehyde + Ubiquinol (R09479, EC 1.1.5.5). Catalysed by alcohol dehydrogenase (quinone), cytochrome c subunit: PSCI_3416.

## Compounds on the reference map, across all species
Pyruvate; Acetyl-CoA; D-Glucose; Acetate; Oxaloacetate; Thiamin diphosphate; Phosphoenolpyruvate; Acetaldehyde; D-Fructose 6-phosphate; D-Glucose 1-phosphate; Glycerone phosphate; D-Glyceraldehyde 3-phosphate; (S)-Lactate; 3-Phospho-D-glycerate; beta-D-Glucose; 3-Phospho-D-glyceroyl phosphate; alpha-D-Glucose; D-Fructose 1,6-bisphosphate; Ethanol; 2-Phospho-D-glycerate; alpha-D-Glucose 6-phosphate; 2,3-Bisphospho-D-glycerate; beta-D-Glucose 6-phosphate; Salicin; 2-(alpha-Hydroxyethyl)thiamine diphosphate; Arbutin; Arbutin 6-phosphate; Salicin 6-phosphate; Enzyme N6-(lipoyl)lysine; Enzyme N6-(dihydrolipoyl)lysine; [Dihydrolipoyllysine-residue acetyltransferase] S-acetyldihydrolipoyllysine

## Modules complete in this genome
- Glycolysis, core module involving three-carbon compounds (M00002)
- Gluconeogenesis, oxaloacetate => fructose-6P (M00003)
- Pyruvate oxidation, pyruvate => acetyl-CoA (M00307)

## Related pathways
- Citrate cycle (TCA cycle); Pentose phosphate pathway; Starch and sucrose metabolism; Pyruvate metabolism; Propanoate metabolism; Carbon fixation by Calvin cycle
